Organism: Streptomyces collinus Tu 365. Proteins placed by automatic annotation (unreviewed entries).

Sub-pathway: heme O from protoheme
Step 1 of 1: heme o synthase (EC 2.5.1.141). Genes: ctaB (B446_10040, S5USM3)
  heme b + (2E,6E)-farnesyl diphosphate + H2O = Fe(II)-heme o + diphosphate [RHEA:28070]

Pathway: heme O biosynthesis (porphyrin-containing compound metabolism) in Streptomyces collinus Tu 365.
